Coenzyme F0 biosynthesis in Fischerella thermalis JSC-11

Class: Cofactor biosynthesis. Proteins placed by automatic annotation (unreviewed entries).

Member: 5-amino-6-(D-ribitylamino)uracil--L-tyrosine 4-hydroxyphenyl transferase (EC 2.5.1.147). Genes: cofH (FJSC11DRAFT_0267, G6FN20)
  5-amino-6-(D-ribitylamino)uracil + L-tyrosine + S-adenosyl-L-methionine = 5-amino-5-(4-hydroxybenzyl)-6-(D-ribitylimino)-5,6-dihydrouracil + 2-iminoacetate + 5'-deoxyadenosine + L-methionine + H(+) [RHEA:55200]
Member: 7,8-didemethyl-8-hydroxy-5-deazariboflavin synthase (EC 4.3.1.32). Genes: cofG (FJSC11DRAFT_0785, G6FPK5)
  5-amino-5-(4-hydroxybenzyl)-6-(D-ribitylimino)-5,6-dihydrouracil + S-adenosyl-L-methionine = 7,8-didemethyl-8-hydroxy-5-deazariboflavin + 5'-deoxyadenosine + L-methionine + NH4(+) + H(+) [RHEA:55204]
